MapMan bin: Chromatin organisation > nucleosome remodeling > SWI/SNF chromatin remodeling complexes > core modules > component SWP73
Species: Amborella trichopoda
Database: MapMan bin assignment (PLAZA 5.0)
Identifier: 12.4.1.1.3
Parent bin: Chromatin organisation > nucleosome remodeling > SWI/SNF chromatin remodeling complexes > core modules

Genes assigned to this bin (1):
- ATR0561G038
